Thymidylate biosynthesis in Aestuariibaculum lutulentum L182

Genome GCF_032926325.1 (Bacteroidota); 2 of 7 orthologous groups present.

- Dut, dUTP pyrophosphatase (dUTPase) (COG0756; EC 3.6.1.23): R1X58_RS05700 (WP_240572395.1, 144 aa)
- ThyA, Thymidylate synthase (COG0207; EC 2.1.1.45): R1X58_RS08060 (WP_240573694.1, 274 aa)
Not found in this genome: NrdD (COG1328), Dcd (COG0717), Dut2 (COG4508), ThyX (COG1351), Tmk (COG0125)
